Pathway: Galactose metabolism - Vibrio kanaloae
KEGG pathway vka00052
Organism: Vibrio kanaloae (Prokaryotes > Bacteria > other Gammaproteobacteria > Vibrio)
Projected from a reference pathway through KEGG orthologs, so not all of it need apply to this organism.
Class: Metabolism > Carbohydrate metabolism

## Galactose degradation, Leloir pathway, galactose => alpha-D-glucose-1P (module M00632, complete in this genome)
(1) D-Galactose <=> alpha-D-Galactose (R10619, EC 5.1.3.3). Catalysed by aldose 1-epimerase: galM (BTD91_03160), galM (BTD91_17505).
(2) alpha-D-Galactose => alpha-D-Galactose 1-phosphate. ATP + alpha-D-Galactose <=> ADP + alpha-D-Galactose 1-phosphate (R01092, EC 2.7.1.6). Catalysed by galactokinase: galK (BTD91_03165).
(3) alpha-D-Galactose 1-phosphate + UDP-glucose <=> UDP-alpha-D-galactose + D-Glucose 1-phosphate. UDP-glucose + alpha-D-Galactose 1-phosphate <=> D-Glucose 1-phosphate + UDP-alpha-D-galactose (R00955, EC 2.7.7.12). Catalysed by UDPglucose--hexose-1-phosphate uridylyltransferase: BTD91_03170.
(4) UDP-alpha-D-galactose <=> UDP-glucose. UDP-glucose <=> UDP-alpha-D-galactose (R00291, EC 5.1.3.2). Catalysed by UDP-glucose 4-epimerase: galE (BTD91_03175), galE (BTD91_20215).

## Further reactions
- D-Tagatose 6-phosphate <=> D-Tagatose 1,6-bisphosphate. D-Tagatose 6-phosphate + ATP <=> D-Tagatose 1,6-bisphosphate + ADP (R03236, EC 2.7.1.11). Catalysed by 6-phosphofructokinase 1: pfkA (BTD91_07435).
- D-Tagatose 6-phosphate <=> D-Tagatose 1,6-bisphosphate. CTP + D-Tagatose 6-phosphate <=> CDP + D-Tagatose 1,6-bisphosphate (R03237, EC 2.7.1.11). Catalysed by 6-phosphofructokinase 1: pfkA.
- D-Tagatose 6-phosphate <=> D-Tagatose 1,6-bisphosphate. UTP + D-Tagatose 6-phosphate <=> UDP + D-Tagatose 1,6-bisphosphate (R03238, EC 2.7.1.11). Catalysed by 6-phosphofructokinase 1: pfkA.
- D-Tagatose 6-phosphate <=> D-Tagatose 1,6-bisphosphate. ITP + D-Tagatose 6-phosphate <=> IDP + D-Tagatose 1,6-bisphosphate (R03239, EC 2.7.1.11). Catalysed by 6-phosphofructokinase 1: pfkA.
- D-Galactose <=> D-Tagatose (R13545, EC 5.3.1.4). Catalysed by L-arabinose isomerase: araA (BTD91_18895).
- Sucrose => D-Glucose + D-Fructose. Sucrose + H2O <=> D-Fructose + D-Glucose (R00801, EC 3.2.1.26). Catalysed by beta-fructofuranosidase: BTD91_16385.
- Raffinose => Melibiose. Raffinose + H2O <=> Melibiose + D-Fructose (R02410, EC 3.2.1.26). Catalysed by beta-fructofuranosidase: BTD91_16385.
- Stachyose => D-Gal alpha 1->6D-Gal alpha 1->6D-Glucose. Stachyose + H2O <=> D-Gal alpha 1->6D-Gal alpha 1->6D-Glucose + D-Fructose (R03635, EC 3.2.1.26). Catalysed by beta-fructofuranosidase: BTD91_16385.
- D-Glucose 1-phosphate <=> UDP-glucose. UTP + D-Glucose 1-phosphate <=> Diphosphate + UDP-glucose (R00289, EC 2.7.7.9). Catalysed by UTP--glucose-1-phosphate uridylyltransferase: galU (BTD91_04800).
- D-Glucose 1-phosphate <=> alpha-D-Glucose 6-phosphate (R00959, EC 5.4.2.2). Catalysed by phosphoglucomutase: pgm (BTD91_02245).

## Modules complete in this genome
- Galactose degradation, Leloir pathway, galactose => alpha-D-glucose-1P (M00632)
- UDP-Gal biosynthesis, Gal => UDP-Gal (M00554)
